Organism: Brachypodium distachyon
Source: MapMan bin assignment (PLAZA 5.0)

Genes assigned to this bin (5):
LOC100840771, LOC100830361, LOC100831435, LOC100822986, LOC100825994

MapMan bin: Solute transport > carrier-mediated transport > APC superfamily > AAAP family > amino acid transporter (ANT)
Identifier: 24.2.3.4.4
Parent bin: Solute transport > carrier-mediated transport > APC superfamily > AAAP family
